MapMan bin: Cell wall organisation > cell wall proteins > hydroxyproline-rich glycoprotein activities > extensin activities > extensin glycosylation > extensin beta-1,3-arabinofuranosyltransferase (XEG113)
Species: Triticum dicoccoides
Database: MapMan bin assignment (PLAZA 5.0)
Identifier: 21.4.1.3.3.3
Parent bin: Cell wall organisation > cell wall proteins > hydroxyproline-rich glycoprotein activities > extensin activities > extensin glycosylation

Genes assigned to this bin (2):
- LOC119285954 (arabinosyltransferase XEG113-like)
- LOC119295951 (arabinosyltransferase XEG113-like)
